Organism: Micromonospora kangleipakensis. Proteins placed by automatic annotation (unreviewed entries).

Other members. Genes: EV384_0390 (A0A4Q8B5I2)

Pathway: L-phenylalanine degradation (amino-acid degradation) in Micromonospora kangleipakensis.
